Organism: Capsicum annuum
Source: MapMan bin assignment (PLAZA 5.0)

Genes assigned to this bin (6):
CAN.G484.67, CAN.G1280.30, CAN.G1805.5, CAN.G100.68, CAN.G100.69, CAN.G1805.3

MapMan bin: External stimuli response > symbiont > arbuscule branching > transcription factor (MIG1)
Identifier: 26.10.2.4
Parent bin: External stimuli response > symbiont > arbuscule branching
